MapMan bin: Photosynthesis > photophosphorylation > photosystem II > LHC-II complex > component LHCb6
Species: Phyllostachys edulis
Database: MapMan bin assignment (PLAZA 5.0)
Identifier: 1.1.1.1.4
Parent bin: Photosynthesis > photophosphorylation > photosystem II > LHC-II complex

Genes assigned to this bin (4):
- PH02Gene43055
- PH02Gene24983
- PH02Gene18375
- PH02Gene02202
